Organism: Planotetraspora mira. Proteins placed by automatic annotation (unreviewed entries).

Sub-pathway: (S)-malate from fumarate
Step 1 of 1: fumarate hydratase (EC 4.2.1.2). Genes: fumC_1 (Pmi06nite_32190, A0A8J3TPQ6), fumC_2 (Pmi06nite_61430, A0A8J3TV68)
  (S)-malate = fumarate + H2O [RHEA:12460]

Sub-pathway: isocitrate from oxaloacetate
Step 1 of 2: citrate synthase (unknown stereospecificity) (EC 2.3.3.16); citrate (Si)-synthase (EC 2.3.3.1). Genes: citA (Pmi06nite_29950, A0A8J3XAI8)
  oxaloacetate + acetyl-CoA + H2O = citrate + CoA + H(+) [RHEA:16845]
Step 2 of 2: aconitate hydratase (EC 4.2.1.3). Genes: Pmi06nite_08610 (A0A8J3TMT8)
  citrate = D-threo-isocitrate [RHEA:10336]

Sub-pathway: succinyl-CoA from 2-oxoglutarate (dehydrogenase route)
Step 1 of 1: dihydrolipoyllysine-residue succinyltransferase (EC 2.3.1.61); oxoglutarate dehydrogenase (succinyl-transferring) (EC 1.2.4.2). Genes: kgd (Pmi06nite_79800, A0A8J3TWV3)
  N(6)-[(R)-dihydrolipoyl]-L-lysyl-[protein] + succinyl-CoA = N(6)-[(R)-S(8)-succinyldihydrolipoyl]-L-lysyl-[protein] + CoA [RHEA:15213]
  N(6)-[(R)-lipoyl]-L-lysyl-[protein] + 2-oxoglutarate + H(+) = N(6)-[(R)-S(8)-succinyldihydrolipoyl]-L-lysyl-[protein] + CO2 [RHEA:12188]

Sub-pathway: succinate from succinyl-CoA (ligase route)
Step 1 of 1: succinate--CoA ligase (ADP-forming) (EC 6.2.1.5); succinate--CoA ligase (GDP-forming) (EC 6.2.1.4). Genes: sucC (Pmi06nite_49650, A0A8J3TR14), sucD (Pmi06nite_49660, A0A8J3TSW9), sucD (Pmi06nite_29820, A0A8J3X6G2), sucC1 (Pmi06nite_29810, A0A8J3X758)
  succinate + ATP + CoA = succinyl-CoA + ADP + phosphate [RHEA:17661]
  GTP + succinate + CoA = succinyl-CoA + GDP + phosphate [RHEA:22120]

Not placed at a step:
Other members. Genes: gltA (Pmi06nite_14530, A0A8J3X5B9)

Pathway: tricarboxylic acid cycle (carbohydrate metabolism) in Planotetraspora mira.
